Organism: Streptomyces kanasensis. Proteins placed by automatic annotation (unreviewed entries).

Sub-pathway: L-methionine from S-methyl-5-thio-alpha-D-ribose 1-phosphate
Step 1 of 6: S-methyl-5-thioribose-1-phosphate isomerase (EC 5.3.1.23). Genes: mtnA (ATE80_26495, A0A100Y1E7)
  5-(methylsulfanyl)-alpha-D-ribose 1-phosphate = 5-(methylsulfanyl)-D-ribulose 1-phosphate [RHEA:19989]

Pathway: L-methionine biosynthesis via salvage pathway (amino-acid biosynthesis) in Streptomyces kanasensis.
